Organism: Rattus norvegicus (translated from human by orthology)
Evidence: text mining, prediction, high-throughput screens or automatic expansion of pathway diagrams; not curated as such by hand

Text-mined or predicted regulation:
Tp53 (Cellular tumor antigen p53) induces transcription of [this gene product] [GEREDB; PMID 18287100, 19654292]
A0A0G2JSI8 induces transcription of [this gene product] [TFactS, DoRothEA confidence D; PMID 17553165]
Transcription factors without a cited paper, each regulates transcription of [this gene product]: Atf4 [HOCOMOCO, JASPAR, ReMap, DoRothEA confidence C]; Cebpb [ENCODE-proximal]; E2f4, Egr1, Fos [PAZAR, DoRothEA confidence D]; Myc [RegNetwork, TRED, DoRothEA confidence D]

Target: Pycr1
Identifier: A0A8I6GJW9